# Glyoxylate and dicarboxylate metabolism - Cohnella cholangitidis
KEGG pathway cchl00630
Organism: Cohnella cholangitidis (Prokaryotes > Bacteria > Bacilli > Cohnella)
Genes are placed on KEGG's reference pathway by orthology. The organism may not use every step.
Only part of this genome's gene assignments is listed here.
Class: Metabolism > Carbohydrate metabolism

Glyoxylate cycle (module M00012, partly present):
(1) Acetyl-CoA + Oxaloacetate <=> Citrate. Citrate + CoA <=> Acetyl-CoA + H2O + Oxaloacetate (R00351, EC 2.3.3.5). Catalysed by 2-methylcitrate synthase: citZ (FPL14_05655).
(2) Citrate <=> cis-Aconitate. Citrate <=> cis-Aconitate + H2O (R01325, EC 4.2.1.3). Catalysed by aconitate hydratase A / 2-methylisocitrate dehydratase: acnA (FPL14_09410).
(3) cis-Aconitate <=> Isocitrate. Isocitrate <=> cis-Aconitate + H2O (R01900, EC 4.2.1.3). Catalysed by aconitate hydratase A / 2-methylisocitrate dehydratase: acnA.
(4) Isocitrate => Glyoxylate. Reaction R00479.
(5) Acetyl-CoA + Glyoxylate => (S)-Malate. Reaction R00472 or R00473 then R10612.
(6) (S)-Malate <=> Oxaloacetate. (S)-Malate + NAD+ <=> Oxaloacetate + NADH + H+ (R00342, EC 1.1.1.37). Catalysed by malate dehydrogenase: mdh (FPL14_05645).

Further reactions:
* Hydrogen peroxide => Oxygen. 2 Hydrogen peroxide <=> Oxygen + 2 H2O (R00009, EC 1.11.1.6). Catalysed by catalase: FPL14_08425, FPL14_08580, FPL14_13220.
* Glycine => Ammonia. Glycine + Tetrahydrofolate + NAD+ <=> 5,10-Methylenetetrahydrofolate + Ammonia + CO2 + NADH + H+ (R01221, EC 1.4.1.27). Catalysed by dihydrolipoyl dehydrogenase: lpdA (FPL14_26325), lpdA (FPL14_28145).
* Oxalate => Formate. Oxalate <=> Formate + CO2 (R00522, EC 4.1.1.2). Catalysed by oxalate decarboxylase: FPL14_00565.
* L-Glutamate => L-Glutamine. ATP + L-Glutamate + Ammonia <=> ADP + Orthophosphate + L-Glutamine (R00253, EC 6.3.1.2). Catalysed by glutamine synthetase: glnA (FPL14_21765), glnA (FPL14_27950).
* Acetate => Acetyl-CoA. ATP + Acetate + CoA <=> AMP + Diphosphate + Acetyl-CoA (R00235, EC 6.2.1.1). Catalysed by acetyl-CoA synthetase: acsA (FPL14_03120).
* N-Formylderivatives => Formate. 10-Formyltetrahydrofolate + H2O <=> Formate + Tetrahydrofolate (R00944, EC 3.5.1.10). Catalysed by formyltetrahydrofolate deformylase: purU (FPL14_20975).
* N-Formylderivatives => Formate. L-Formylkynurenine + H2O <=> Formate + L-Kynurenine (R01959, EC 3.5.1.9). Catalysed by arylformamidase: FPL14_07145.
